Organism: Marinifilum flexuosum. Proteins placed by automatic annotation (unreviewed entries).

Sub-pathway: 2-dehydro-3-deoxy-D-gluconate from pectin
Step 4 of 5: 5-dehydro-4-deoxy-D-glucuronate isomerase (EC 5.3.1.17). Genes: kduI (BXY64_2793, A0A419WWG1)
  5-dehydro-4-deoxy-D-glucuronate = 3-deoxy-D-glycero-2,5-hexodiulosonate [RHEA:23896]

Pathway: pectin degradation (glycan metabolism) in Marinifilum flexuosum.
